Pathway: Monobactam biosynthesis - Snodgrassella communis
KEGG pathway scom00261
Organism: Snodgrassella communis (Prokaryotes > Bacteria > Betaproteobacteria > Snodgrassella)
Projected from a reference pathway through KEGG orthologs, so not all of it need apply to this organism.
Only part of this genome's gene assignments is listed here.
Class: Metabolism > Biosynthesis of other secondary metabolites

## Reactions
- L-Aspartate => 4-Phospho-L-aspartate. ATP + L-Aspartate <=> ADP + 4-Phospho-L-aspartate (R00480, EC 2.7.2.4). Catalysed by aspartate kinase: PYG29_07700.
- Sulfate => Adenylyl sulfate. ATP + Sulfate <=> Diphosphate + Adenylyl sulfate (R00529, EC 2.7.7.4). Catalysed by sulfate adenylyltransferase subunit 1: PYG29_00650; sulfate adenylyltransferase subunit 2: cysD (PYG29_00660).
- Pyruvate + L-Aspartate 4-semialdehyde => (2S,4S)-4-Hydroxy-2,3,4,5-tetrahydrodipicolinate. L-Aspartate 4-semialdehyde + Pyruvate <=> (2S,4S)-4-Hydroxy-2,3,4,5-tetrahydrodipicolinate + H2O (R10147, EC 4.3.3.7). Catalysed by 4-hydroxy-tetrahydrodipicolinate synthase: dapA (PYG29_05335).
- (2S,4S)-4-Hydroxy-2,3,4,5-tetrahydrodipicolinate => 2,3,4,5-Tetrahydrodipicolinate. 2,3,4,5-Tetrahydrodipicolinate + NAD+ + H2O <=> (2S,4S)-4-Hydroxy-2,3,4,5-tetrahydrodipicolinate + NADH + H+ (R04198, EC 1.17.1.8). Catalysed by 4-hydroxy-tetrahydrodipicolinate reductase: dapB (PYG29_09110).
- (2S,4S)-4-Hydroxy-2,3,4,5-tetrahydrodipicolinate => 2,3,4,5-Tetrahydrodipicolinate. 2,3,4,5-Tetrahydrodipicolinate + NADP+ + H2O <=> (2S,4S)-4-Hydroxy-2,3,4,5-tetrahydrodipicolinate + NADPH + H+ (R04199, EC 1.17.1.8). Catalysed by 4-hydroxy-tetrahydrodipicolinate reductase: dapB.

## Other genes on the map
- asd (PYG29_10320): aspartate-semialdehyde dehydrogenase [K00133; EC 1.2.1.11]
